Pathway: Pyruvate metabolism - Sulfuricaulis limicola
KEGG pathway slim00620
Organism: Sulfuricaulis limicola (Prokaryotes > Bacteria > other Gammaproteobacteria > Sulfuricaulis)
Projected from a reference pathway through KEGG orthologs, so not all of it need apply to this organism.
Class: Metabolism > Carbohydrate metabolism

## Pyruvate oxidation, pyruvate => acetyl-CoA (module M00307, complete in this genome)
(1) Pyruvate + Thiamin diphosphate => 2-(alpha-Hydroxyethyl)thiamine diphosphate. Pyruvate + Thiamin diphosphate <=> 2-(alpha-Hydroxyethyl)thiamine diphosphate + CO2 (R00014, EC 1.2.4.1). Catalysed by pyruvate dehydrogenase E1 component: SCL_0802.
(2) 2-(alpha-Hydroxyethyl)thiamine diphosphate + Enzyme N6-(lipoyl)lysine <=> [Dihydrolipoyllysine-residue acetyltransferase] S-acetyldihydrolipoyllysine + Thiamin diphosphate (R03270, EC 1.2.4.1). Catalysed by pyruvate dehydrogenase E1 component: SCL_0802.
(3) [Dihydrolipoyllysine-residue acetyltransferase] S-acetyldihydrolipoyllysine <=> Acetyl-CoA + Enzyme N6-(dihydrolipoyl)lysine. Acetyl-CoA + Enzyme N6-(dihydrolipoyl)lysine <=> CoA + [Dihydrolipoyllysine-residue acetyltransferase] S-acetyldihydrolipoyllysine (R02569, EC 2.3.1.12). Catalysed by pyruvate dehydrogenase E2 component (dihydrolipoyllysine-residue acetyltransferase): SCL_0803.
Alternative to steps 1-3: Pyruvate => Acetyl-CoA. Pyruvate + CoA + NAD+ <=> Acetyl-CoA + CO2 + NADH + H+ (R00209, EC 1.2.1.104). Catalysed by pyruvate dehydrogenase E1 component: SCL_0802; dihydrolipoyl dehydrogenase: SCL_0043, SCL_0804; pyruvate dehydrogenase E2 component (dihydrolipoyllysine-residue acetyltransferase): SCL_0803. Alternatively: 2 Reduced ferredoxin + Acetyl-CoA + CO2 + 2 H+ <=> 2 Oxidized ferredoxin + Pyruvate + CoA (R01196, EC 1.2.7.1). Catalysed by pyruvate-ferredoxin/flavodoxin oxidoreductase: SCL_2606. Alternatively: Pyruvate + CoA + Oxidized flavodoxin <=> Acetyl-CoA + CO2 + Reduced flavodoxin (R10866, EC 1.2.8.1). Catalysed by pyruvate-ferredoxin/flavodoxin oxidoreductase: SCL_2606.
(4) Enzyme N6-(dihydrolipoyl)lysine <=> Enzyme N6-(lipoyl)lysine. Enzyme N6-(dihydrolipoyl)lysine + NAD+ <=> Enzyme N6-(lipoyl)lysine + NADH + H+ (R07618, EC 1.8.1.4). Catalysed by dihydrolipoyl dehydrogenase: SCL_0043, SCL_0804.

## Further reactions
(S)-Malate <=> Pyruvate + CO2. (S)-Malate + NADP+ <=> Pyruvate + CO2 + NADPH + H+ (R00216, EC 1.1.1.40). Catalysed by malate dehydrogenase (oxaloacetate-decarboxylating)(NADP+): SCL_2751.
Acetyl phosphate <=> Acetate. ATP + Acetate <=> ADP + Acetyl phosphate (R00315, EC 2.7.2.1). Catalysed by acetate kinase: SCL_0982.
Oxaloacetate <=> (S)-Malate. (S)-Malate + NAD+ <=> Oxaloacetate + NADH + H+ (R00342, EC 1.1.1.37). Catalysed by malate dehydrogenase: SCL_2752.
Pyruvate <=> Phosphoenolpyruvate. ATP + Pyruvate + H2O <=> AMP + Phosphoenolpyruvate + Orthophosphate (R00199, EC 2.7.9.2). Catalysed by pyruvate, water dikinase: SCL_1698.
Phosphoenolpyruvate => Pyruvate. ATP + Pyruvate <=> ADP + Phosphoenolpyruvate (R00200, EC 2.7.1.40). Catalysed by pyruvate kinase: SCL_2430.
Acetyl phosphate => Acetate. Acetyl phosphate + H2O <=> Acetate + Orthophosphate (R00317, EC 3.6.1.7). Catalysed by acylphosphatase: SCL_0498.
Acetate <=> Acetyl adenylate. ATP + Acetate <=> Diphosphate + Acetyl adenylate (R00316, EC 6.2.1.1). Catalysed by acetyl-CoA synthetase: SCL_2197.
Acetyl adenylate <=> Acetyl-CoA. Acetyl adenylate + CoA <=> AMP + Acetyl-CoA (R00236, EC 6.2.1.1). Catalysed by acetyl-CoA synthetase: SCL_2197.
Acetyl-CoA => Acetoacetyl-CoA. 2 Acetyl-CoA <=> CoA + Acetoacetyl-CoA (R00238, EC 2.3.1.9). Catalysed by acetyl-CoA C-acetyltransferase: SCL_2757.
Acetyl-CoA => (S)-Malate. (S)-Malate + CoA <=> Acetyl-CoA + H2O + Glyoxylate (R00472, EC 2.3.3.9). Catalysed by malate synthase: SCL_2036.
Pyruvate => Oxaloacetate. ATP + Pyruvate + HCO3- <=> ADP + Orthophosphate + Oxaloacetate (R00344, EC 6.4.1.1). Catalysed by pyruvate carboxylase subunit A: SCL_1364; pyruvate carboxylase subunit B: SCL_1363.
Acetyl-CoA => Malonyl-CoA. ATP + Acetyl-CoA + HCO3- <=> ADP + Orthophosphate + Malonyl-CoA (R00742, EC 6.4.1.2). Catalysed by acetyl-CoA carboxylase, biotin carboxylase subunit: SCL_2713; acetyl-CoA carboxylase carboxyl transferase subunit alpha: SCL_1551; acetyl-CoA carboxylase carboxyl transferase subunit beta: SCL_0581; acetyl-CoA carboxylase biotin carboxyl carrier protein: SCL_2712.
Acetyl-CoA => alpha-Isopropylmalate. alpha-Isopropylmalate + CoA <=> Acetyl-CoA + 3-Methyl-2-oxobutanoic acid + H2O (R01213, EC 2.3.3.13). Catalysed by 2-isopropylmalate synthase: SCL_0858.
Phosphoenolpyruvate => Pyruvate. Nucleoside triphosphate + Pyruvate <=> NDP + Phosphoenolpyruvate (R02320, EC 2.7.1.40). Catalysed by pyruvate kinase: SCL_2430.
(R)-S-Lactoylglutathione => (R)-Lactate. (R)-S-Lactoylglutathione + H2O <=> Glutathione + (R)-Lactate (R01736, EC 3.1.2.6). Catalysed by hydroxyacylglutathione hydrolase: SCL_1860.
(R)-S-Lactoylglutathione <=> Methylglyoxal. (R)-S-Lactoylglutathione <=> Glutathione + Methylglyoxal (R02530, EC 4.4.1.5). Catalysed by lactoylglutathione lyase: SCL_0807.

## Other genes on the map
SCL_2327: 2-hydroxyacid dehydrogenase [K00090; EC 1.1.1.79, 1.1.1.81, 1.1.1.215]

## Compounds on the reference map, across all species
Pyruvate; Acetyl-CoA; Acetate; Oxaloacetate; Succinate; Formate; Thiamin diphosphate; Phosphoenolpyruvate; Malonyl-CoA; Acetaldehyde; Fumarate; (S)-Malate; (S)-Lactate; Acetyl phosphate; (R)-Lactate; Acetoacetyl-CoA; (S)-Lactaldehyde; Ethanol; Methylglyoxal; (R)-Lactaldehyde; (R)-2-Hydroxybutane-1,2,4-tricarboxylate; (R)-2-Ethylmalate; alpha-Isopropylmalate; Acetylenedicarboxylate; (R)-S-Lactoylglutathione; 2-Hydroxyethylenedicarboxylate; 2-(alpha-Hydroxyethyl)thiamine diphosphate; Acetyl adenylate; 2-Propylmalate; Enzyme N6-(lipoyl)lysine; Enzyme N6-(dihydrolipoyl)lysine; [Dihydrolipoyllysine-residue acetyltransferase] S-acetyldihydrolipoyllysine

## Modules complete in this genome
Pyruvate oxidation, pyruvate => acetyl-CoA (M00307)

## Related pathways
Glycolysis / Gluconeogenesis; Citrate cycle (TCA cycle); Fatty acid biosynthesis; Alanine, aspartate and glutamate metabolism; Glycine, serine and threonine metabolism; Valine, leucine and isoleucine biosynthesis; Lysine biosynthesis; Glyoxylate and dicarboxylate metabolism; Propanoate metabolism; Butanoate metabolism; Nicotinate and nicotinamide metabolism
